Phenylalanine metabolism - Pseudomonas salmasensis
KEGG pathway psam00360
Organism: Pseudomonas salmasensis (Prokaryotes > Bacteria > other Gammaproteobacteria > Pseudomonas)
Derived from the reference map by orthology, which does not show that the pathway is active here.
Only part of this genome's gene assignments is listed here.
Class: Metabolism > Amino acid metabolism

[Reactions]
  trans-Cinnamate => cis-3-(3-Carboxyethenyl)-3,5-cyclohexadiene-1,2-diol. trans-Cinnamate + Oxygen + NADH + H+ <=> cis-3-(3-Carboxyethenyl)-3,5-cyclohexadiene-1,2-diol + NAD+ (R06783, EC 1.14.12.19). Catalysed by 3-phenylpropionate/trans-cinnamate dioxygenase ferredoxin reductase component: HU731_027610.
  5-Carboxy-2-pentenoyl-CoA => (3S)-3-Hydroxyadipyl-CoA. 5-Carboxy-2-pentenoyl-CoA + H2O <=> (3S)-3-Hydroxyadipyl-CoA (R06942, EC 4.2.1.17). Catalysed by enoyl-CoA hydratase: HU731_001535.
  Phenylpropanoate => cis-3-(Carboxy-ethyl)-3,5-cyclo-hexadiene-1,2-diol. Phenylpropanoate + Oxygen + NADH + H+ <=> cis-3-(Carboxy-ethyl)-3,5-cyclo-hexadiene-1,2-diol + NAD+ (R06782, EC 1.14.12.19). Catalysed by 3-phenylpropionate/trans-cinnamate dioxygenase ferredoxin reductase component: HU731_027610.
  Phenylpyruvate <=> L-Phenylalanine. L-Phenylalanine + 2-Oxoglutarate <=> Phenylpyruvate + L-Glutamate (R00694, EC 2.6.1.1, 2.6.1.57, 2.6.1.9). Catalysed by aspartate aminotransferase: HU731_007380; histidinol-phosphate aminotransferase: HU731_010820, hisC (HU731_020585), hisC (HU731_024185); aromatic-amino-acid transaminase: HU731_006105.
  D-Phenylalanine => Phenylpyruvate. D-Phenylalanine + H2O + Quinone <=> Phenylpyruvate + Ammonia + Hydroquinone (R01374, EC 1.4.5.1). Catalysed by D-amino-acid dehydrogenase: HU731_013775, dadA (HU731_015135).
  Phenylpyruvate => 2-Hydroxyphenylacetate. Phenylpyruvate + Oxygen <=> 2-Hydroxyphenylacetate + CO2 (R01372, EC 1.13.11.27). Catalysed by 4-hydroxyphenylpyruvate dioxygenase: hppD (HU731_001985).
  Phenylacetaldehyde <=> Phenylacetic acid. Phenylacetaldehyde + NAD+ + H2O <=> Phenylacetic acid + NADH + H+ (R02536, EC 1.2.1.39). Catalysed by phenylacetaldehyde dehydrogenase: HU731_005485, HU731_027035, HU731_027140.
  2-Phenylacetamide => Phenylacetic acid. 2-Phenylacetamide + H2O <=> Phenylacetic acid + Ammonia (R02540, EC 3.5.1.4). Catalysed by amidase: HU731_001390, HU731_002735, HU731_009080, HU731_022920, HU731_027025, HU731_027105.
  L-Phenylalanine => N-Acetyl-L-phenylalanine. Acetyl-CoA + L-Phenylalanine <=> CoA + N-Acetyl-L-phenylalanine (R00693, EC 2.3.1.53). Catalysed by L-phenylalanine/L-methionine N-acetyltransferase: HU731_001915.
  L-Phenylalanine => Phenethylamine. L-Phenylalanine <=> Phenethylamine + CO2 (R00699, EC 4.1.1.28). Catalysed by aromatic-L-amino-acid/L-tryptophan decarboxylase: HU731_021475.
  L-Phenylalanine => L-Tyrosine. Tetrahydrobiopterin + L-Phenylalanine + Oxygen <=> Dihydrobiopterin + L-Tyrosine + H2O (R01795, EC 1.14.16.1). Catalysed by phenylalanine-4-hydroxylase: phhA (HU731_007370).
